Ensifer adhaerens W2-A
======================

Carbohydrate-active enzymes of this genome, by CAZy family (locus or protein name [GenBank protein]).
Taxonomy ID: 106592
Lineage: cellular organisms; Bacteria; Pseudomonadati; Pseudomonadota; Alphaproteobacteria; Hyphomicrobiales; Rhizobiaceae; Sinorhizobium/Ensifer group; Ensifer
Glycoside Hydrolases (GH) in 60 proteins; GlycosylTransferases (GT) in 65 proteins; Polysaccharide Lyases (PL) in 2 proteins; Carbohydrate Esterases (CE) in 6 proteins; Carbohydrate-Binding Modules (CBM) in 10 proteins

GH1
  LAC78_16250 [UAX91917.1]
GH2
  LAC78_09365 [UAX94384.1]
  LAC78_33250 [UAX95723.1]
GH3
  LAC78_06490 (NagZ) [UAX93863.1]
  LAC78_32805 [UAX95642.1]
GH4
  LAC78_23535 [UAX96747.1]
  LAC78_23510 [UAX96742.1]
  LAC78_25130 [UAX97036.1]
GH5
  LAC78_20745 [UAX97572.1]
GH8
  LAC78_32645 [UAX95612.1]
GH13
  LAC78_13225 [UAX91360.1]
  LAC78_01555 [UAX92955.1]
GH16
  LAC78_30020 [UAX95141.1]
  LAC78_27950 [UAX97547.1]
  LAC78_28990 [UAX94964.1]
GH19
  LAC78_14975 [UAX91683.1]
  LAC78_07735 [UAX94087.1]
  LAC78_02025 [UAX93041.1]
  LAC78_23080 (fragment) [UAX96662.1]
  LAC78_10055 [UAX94513.1]
GH20
  LAC78_33350 [UAX95741.1]
  LAC78_31525 [UAX95415.1]
GH23
  LAC78_11870 [UAX91114.1]
  LAC78_11895 [UAX91119.1]
  LAC78_03970 [UAX93394.1]
  LAC78_08035 [UAX94643.1]
  LAC78_06910 [UAX94627.1]
  LAC78_32385 [UAX97755.1]
GH25
  LAC78_02700 [UAX93165.1]
  LAC78_11920 [UAX91124.1]
  LAC78_23490 [UAX96738.1]
GH26
  LAC78_12570 [UAX91243.1]
  LAC78_16535 [UAX91969.1]
GH28
  LAC78_26890 [UAX97352.1]
GH33
  LAC78_35245 [UAX96074.1]
GH42
  LAC78_24540 [UAX96931.1]
GH43+CBM91
  LAC78_09315 [UAX94374.1]
GH63
  LAC78_24530 [UAX96929.1]
GH88
  LAC78_25455 [UAX97095.1]
GH94
  LAC78_27215 [UAX97412.1]
GH102
  LAC78_18385 [UAX92306.1]
GH103
  LAC78_11925 [UAX91125.1]
  LAC78_18210 [UAX92275.1]
  LAC78_19360 [UAX92484.1]
  LAC78_15790 [UAX91832.1]
GH105
  LAC78_26895 [UAX97353.1]
GH144
  LAC78_08180 [UAX94161.1]
  LAC78_12550 [UAX91240.1]
GH148
  LAC78_32210 [UAX97753.1]
GH154
  LAC78_25480 [UAX97100.1]
GHnc
  LAC78_01425 [UAX92931.1]
  LAC78_12635 [UAX91253.1]
  LAC78_29550 [UAX95058.1]
GT1
  LAC78_32310 [UAX95549.1]
  LAC78_32320 [UAX95551.1]
GT2
  LAC78_07985 [UAX94126.1]
  LAC78_16545 [UAX91970.1]
  LAC78_01500 [UAX92946.1]
  LAC78_01145 [UAX92875.1]
  LAC78_03880 [UAX93378.1]
  LAC78_11330 [UAX91013.1]
  LAC78_19805 [UAX92568.1]
  LAC78_36240 [UAX98188.1]
  LAC78_29915 [UAX95123.1]
  LAC78_29875 [UAX95115.1]
  LAC78_29725 [UAX95089.1]
  LAC78_29010 [UAX97695.1]
  LAC78_38040 [UAX97909.1]
  LAC78_30040 [UAX95144.1]
  LAC78_38045 [UAX97910.1]
  LAC78_32215 [UAX95531.1]
  LAC78_30050 [UAX95146.1]
  LAC78_32655 (BcsA) [UAX95614.1]
  LAC78_30010 [UAX95139.1]
  LAC78_30000 [UAX97711.1]
  LAC78_30005 [UAX95138.1]
  LAC78_31445 [UAX95400.1]
GT2+GT2
  LAC78_29015 [UAX94968.1]
  LAC78_29800 [UAX97707.1]
GT2+GT4
  LAC78_29950 [UAX95129.1]
GT4
  LAC78_16110 [UAX91891.1]
  LAC78_04840 [UAX93559.1]
  LAC78_07975 [UAX94124.1]
  LAC78_04855 [UAX93562.1]
  LAC78_07980 [UAX94125.1]
  LAC78_32230 [UAX95534.1]
  LAC78_29940 [UAX95127.1]
  LAC78_29890 [UAX95118.1]
  LAC78_32225 [UAX95533.1]
  LAC78_32315 [UAX95550.1]
  LAC78_31890 [UAX95481.1]
  LAC78_32375 [UAX95562.1]
  LAC78_29905 [UAX95121.1]
GT4+GT2
  LAC78_29760 [UAX95096.1]
GT5
  LAC78_15980 (GlgA) [UAX91867.1]
  LAC78_38885 (GlgA) [UAX98049.1]
GT8
  LAC78_15420 [UAX91766.1]
GT19
  LAC78_06405 (LpxB) [UAX93846.1]
GT26
  LAC78_01510 [UAX94570.1]
GT28
  LAC78_11805 (MurG) [UAX91102.1]
GT30
  LAC78_02385 (WaaA) [UAX93106.1]
GT35
  LAC78_15965 [UAX94740.1]
GT41
  LAC78_01380 [UAX92922.1]
GT51
  LAC78_03715 [UAX93349.1]
  LAC78_05390 [UAX93661.1]
  LAC78_19050 [UAX92426.1]
  LAC78_30400 [UAX95209.1]
  LAC78_31790 (PbpC) [UAX95463.1]
  LAC78_17960 (MtgA) [UAX94765.1]
  LAC78_23640 [UAX96768.1]
GT83
  LAC78_03875 [UAX93377.1]
GT84+GH189+GH94
  LAC78_18045 (NdvB) [UAX92244.1]
GT119
  LAC78_11810 (FtsW) [UAX91103.1]
GTnc
  LAC78_16105 [UAX91890.1]
  LAC78_13580 [UAX91426.1]
  LAC78_02535 [UAX93133.1]
PL42
  LAC78_29765 [UAX95097.1]
  LAC78_29810 [UAX95104.1]
CE4
  LAC78_13340 (PuuE) [UAX91381.1]
  LAC78_32045 (PuuE) [UAX95501.1]
  LAC78_33975 [UAX97783.1]
  LAC78_34030 (fragment) [UAX95855.1]
CE9
  LAC78_19150 (NagA) [UAX92446.1]
CE11
  LAC78_11755 (LpxC) [UAX91092.1]
CBM4+GH9
  LAC78_13205 [UAX91356.1]
CBM48+GH13
  LAC78_15970 (GlgB) [UAX91865.1]
  LAC78_15990 (GlgX) [UAX91869.1]
  LAC78_38865 (TreZ) [UAX98046.1]
  LAC78_38860 (GlgX) [UAX98045.1]
CBM50
  LAC78_15760 [UAX91827.1]
  LAC78_18575 (LysM) [UAX92343.1]
  LAC78_04250 [UAX93449.1]
CBM50+CBM50
  LAC78_06545 [UAX93874.1]